digitoxigenin biosynthesis in Paragemmobacter aquarius
Subsystem of Gemmobacter-aquarius (paromita98/RECONSTRUCTION-OF-GENOME-SCALE-METABOLIC-MODEL), a genome-scale metabolic model of Paragemmobacter aquarius. It holds 10 reactions and 1 gene.

- H+ + NADPH + Progesterone => NADP + 5beta-Pregnane-3,20-dione in the cytosol. 3-Oxo-5beta-steroid:NADP+ delta4-oxidoreductase (EC 1.3.1.3, 1.3.1.23), encoded by NZ_CP028918_1_306960_308015.
- H+ + NADPH + Cholestenone => NADP + Coprostan-3-one in the cytosol. 5beta-Cholestan-3-one:NADP+ 4,5-oxidoreductase (EC 1.3.1.3, 1.3.1.23), encoded by NZ_CP028918_1_306960_308015.
- H+ + NADPH + Cortisol => NADP + 5beta-Pregnane-11beta,17alpha,21-triol-3,20-dione in the cytosol. 11beta,17alpha,21-Trihydroxy-5beta-pregnane-3,20-dione:NADP+ delta4-oxidoreductase (EC 1.3.1.3, 1.3.1.23), encoded by NZ_CP028918_1_306960_308015.
- H+ + NADPH + Cortisone => NADP + 4,5beta-Dihydrocortisone in the cytosol. 17alpha,21-dihydroxy-5beta-pregnane-3,11,20-trione:NADP+ delta4-oxidoreductase (EC 1.3.1.3, 1.3.1.23), encoded by NZ_CP028918_1_306960_308015.
- NADP + 11beta,21-Dihydroxy-3,20-oxo-5beta-pregnan-18-al => H+ + NADPH + Aldosterone in the cytosol. 11beta,21-Dihydroxy-3,20-oxo-5beta-pregnan-18-al:NADP+ delta4-oxidoreductase (EC 1.3.1.3, 1.3.1.23), encoded by NZ_CP028918_1_306960_308015.
- H+ + NADPH + 7alpha-Hydroxycholest-4-en-3-one => NADP + 7alpha-Hydroxy-5beta-cholestan-3-one in the cytosol. 7alpha-Hydroxy-5beta-cholestan-3-one:NADP+ delta4-oxidoreductase (EC 1.3.1.3, 1.3.1.23), encoded by NZ_CP028918_1_306960_308015.
- H+ + NADPH + 7alpha,12alpha-Dihydroxycholest-4-en-3-one => NADP + 7alpha,12alpha-Dihydroxy-5beta-cholestan-3-one in the cytosol. 7alpha,12alpha-Dihydroxy-5beta-cholestan-3-one:NADP+ delta4-oxidoreductase (EC 1.3.1.3, 1.3.1.23), encoded by NZ_CP028918_1_306960_308015.
- H+ + NADPH + Androstenedione => NADP + 5beta-Androstane-3,17-dione in the cytosol. 5beta-androstane-3,17-dione:NADP+ 4,5-oxidoreductase (EC 1.3.1.3, 1.3.1.23), encoded by NZ_CP028918_1_306960_308015.
- H+ + NADPH + Testosterone => NADP + 5beta-Dihydrotestosterone in the cytosol. 5beta-dihydrotestosterone:NADP+ 4,5-oxidoreductase (EC 1.3.1.3, 1.3.1.23), encoded by NZ_CP028918_1_306960_308015.
- H+ + NADPH + Corticosterone => NADP + 5beta-Pregnane-11beta,21-diol-3,20-dione in the cytosol. 11beta,21-dihydroxy-5beta-pregnane-3,20-dione:NADP+4,5-oxidoreductase (EC 1.3.1.3, 1.3.1.23), encoded by NZ_CP028918_1_306960_308015.